Organism: Zostera marina
Source: MapMan bin assignment (PLAZA 5.0)

Genes assigned to this bin (10):
Zosma04g00420, Zosma06g08820, Zosma05g28850, Zosma02g19380, Zosma05g28440, Zosma02g24220, Zosma06g26300, Zosma01g29720, Zosma02g21190, Zosma06g26430

MapMan bin: Multi-process regulation > phosphatidylinositol and inositol phosphate system > degradation > 5-phosphatase activities > type-I inositol-polyphosphate 5-phosphatase
Identifier: 27.5.2.4.1
Parent bin: Multi-process regulation > phosphatidylinositol and inositol phosphate system > degradation > 5-phosphatase activities
